# Multi-process regulation > phosphatidylinositol and inositol phosphate system > degradation > 5-phosphatase activities > type-IV inositol-polyphosphate 5-phosphatase

Organism: Malus domestica
Source: MapMan bin assignment (PLAZA 5.0)

Genes assigned to this bin (1):
- MD08G1037300

Identifier: 27.5.2.4.3
Parent bin: Multi-process regulation > phosphatidylinositol and inositol phosphate system > degradation > 5-phosphatase activities
